Pathway: Ribosome - Prunus persica (peach)
KEGG pathway pper03010
Organism: Prunus persica (peach) (Eukaryotes > Plants > Eudicots > Rose family)
Projected from a reference pathway through KEGG orthologs, so not all of it need apply to this organism.
Class: Genetic Information Processing > Translation

[Genes]
- 18768248: uncharacterized protein LOC18768248 [K02945]
- 18789120: 30S ribosomal protein S1, chloroplastic [K02945]
- rps2 (9978700): ribosomal protein S2 [K02967]
- rps3 (9978765): ribosomal protein S3 [K02982]
- rps4 (9978722): ribosomal protein S4 [K02986]
- 18779397: 30S ribosomal protein S5, chloroplastic [K02988]
- 18784707: uncharacterized protein LOC18784707 isoform X2 [K02988]
- 18771641: uncharacterized protein LOC18771641 [K02990]
- 18782013: uncharacterized protein LOC18782013 [K02990]
- 109949154: 30S ribosomal protein S6 alpha, chloroplastic [K02990]
- rps7 (9978774): ribosomal protein S7 [K02992]
- rps7 (9978800): ribosomal protein S7 [K02992]
- rps8 (9978762): ribosomal protein S8 [K02994]
- 18781736: 28S ribosomal protein S9, mitochondrial [K02996]
- 18780031: 30S ribosomal protein S9, chloroplastic [K02996]
- 18779577: 30S ribosomal protein S10, chloroplastic [K02946]
- 18766397: probable ribosomal protein S11, mitochondrial [K02948]
- rps11 (9978760): ribosomal protein S11 [K02948]
- rps12 (9978751): ribosomal protein S12 [K02950]
- rps12 (9978799): ribosomal protein S12 [K02950]
- 18792315: small ribosomal subunit protein S13, mitochondrial [K02952]
- 18791322: 30S ribosomal protein S13, chloroplastic [K02952]
- rps14 (9978717): ribosomal protein S14 [K02954]
- rps15 (9978792): ribosomal protein S15 [K02956]
- 18770270: 30S ribosomal protein S16-2, chloroplastic/mitochondrial [K02959]
- rps16 (9978688): ribosomal protein S16 [K02959]
- 18775393: uncharacterized protein LOC18775393 [K02961]
- 18783800: 30S ribosomal protein S17, chloroplastic [K02961]
- rps18 (9978749): ribosomal protein S18 [K02963]
- rps19 (9978767): ribosomal protein S19 [K02965]
- rps19 (9978808): ribosomal protein S19 [K02965]
- 18778526: 30S ribosomal protein S20, chloroplastic [K02968]
- 18775973: uncharacterized protein LOC18775973 [K02970]
- 18780473: 40S ribosomal protein S2-4 [K02981]
- 18780564: 40S ribosomal protein S2-4 [K02981]
- 18769809: 40S ribosomal protein S3-3 [K02985]
- 18789464: 40S ribosomal protein S3-2 [K02985]
- 18775083: 40S ribosomal protein S3a-2 [K02984]
- 18791872: 40S ribosomal protein S3a [K02984]
- 18779064: 40S ribosomal protein S4 [K02987]
- 18772964: 40S ribosomal protein S4 [K02987]
- 18784581: 40S ribosomal protein S4-1 [K02987]
- 18769612: 40S ribosomal protein S5 [K02989]
- 18771543: 40S ribosomal protein S5 [K02989]
- 18792525: 40S ribosomal protein S5 [K02989]
- 18772532: 40S ribosomal protein S6 [K02991]
- 18793369: 40S ribosomal protein S6 [K02991]
- 18776239: 40S ribosomal protein S7-1 [K02993]
- 18781586: 40S ribosomal protein S7-1 [K02993]
- 18789001: 40S ribosomal protein S7-1 [K02993]
- 18780647: 40S ribosomal protein S8 [K02995]
- 18792917: 40S ribosomal protein S8 [K02995]
- 18776967: 40S ribosomal protein S9-2 [K02997]
- 18783666: 40S ribosomal protein S9-2 [K02997]
- 18785483: 40S ribosomal protein S10-1 [K02947]
- 18784778: 40S ribosomal protein S10-2 [K02947]
- 18788458: 40S ribosomal protein S10-1 [K02947]
- 18789975: 40S ribosomal protein S10-1 [K02947]
- 18769473: 40S ribosomal protein S11 [K02949]
- 18789546: 40S ribosomal protein S11 [K02949]
- 18771413: 40S ribosomal protein S12 [K02951]
- 18782457: 40S ribosomal protein S12 [K02951]
- 18778862: 40S ribosomal protein S13 [K02953]
- 18786315: 40S ribosomal protein S13 [K02953]
- 18784913: 40S ribosomal protein S13-2 [K02953]
- 18785184: 40S ribosomal protein S13-2 [K02953]
- 18780034: 40S ribosomal protein S14 [K02955]
- 18769564: 40S ribosomal protein S14-3 [K02955]
- 18773526: 40S ribosomal protein S14 [K02955]
- 18772421: 40S ribosomal protein S15-4 [K02958]
- 18791952: 40S ribosomal protein S15-4 [K02958]
- 18768572: 40S ribosomal protein S15a-5 [K02957]
- 18773021: 40S ribosomal protein S15a-1 [K02957]
- 18778828: 40S ribosomal protein S15a-5 [K02957]
- 18785336: 40S ribosomal protein S15a-1 [K02957]
- 18767748: 40S ribosomal protein S16 [K02960]
- 18789013: 40S ribosomal protein S16 [K02960]
- 18781169: 40S ribosomal protein S17 [K02962]
- 18769215: 40S ribosomal protein S17-2 [K02962]
- 18766284: 40S ribosomal protein S18 [K02964]
- 18790089: 40S ribosomal protein S18 [K02964]
- 18777157: 40S ribosomal protein S19-3 [K02966]
- 18782357: 40S ribosomal protein S19-3 [K02966]
- 18787722: 40S ribosomal protein S20-2 [K02969]
- 18785181: 40S ribosomal protein S20-2 [K02969]
- 18789008: 40S ribosomal protein S20-2 [K02969]
- 18772674: 40S ribosomal protein S21-2 [K02971]
- 18790522: 40S ribosomal protein S21-2 [K02971]
- 18772654: 40S ribosomal protein S23 [K02973]
- 18786076: 40S ribosomal protein S23 [K02973]
- 18767160: 40S ribosomal protein S24-1 [K02974]
- 18773323: 40S ribosomal protein S24-1 [K02974]
- 18771647: 40S ribosomal protein S24-1 [K02974]
- 18778590: 40S ribosomal protein S25 [K02975]
- 18770634: 40S ribosomal protein S25 [K02975]
- 18773513: 40S ribosomal protein S26-3 [K02976]
- 18784893: 40S ribosomal protein S26-3 [K02976]
- 18793846: 40S ribosomal protein S27-2 [K02978]
- 18793076: 40S ribosomal protein S27-2 [K02978]
- 18792929: ubiquitin-40S ribosomal protein S27a [K02977]
- 18788077: ubiquitin-40S ribosomal protein S27a [K02977]
- 18771735: 40S ribosomal protein S28 [K02979]
- 109946546: 40S ribosomal protein S28-like [K02979]
- 109948560: 40S ribosomal protein S28 [K02979]
- 18769604: 40S ribosomal protein S28 [K02979]
- 18792789: 40S ribosomal protein S29 [K02980]
- 18768092: 40S ribosomal protein S29 [K02980]
- 18782203: 40S ribosomal protein S30 [K02983]
- 18769127: 40S ribosomal protein S30 [K02983]
- 18768578: 40S ribosomal protein SA [K02998]
- 18783787: 40S ribosomal protein Sa-2 [K02998]
- 18787128: 50S ribosomal protein L1, chloroplastic [K02863]
- rpl2 (9978768): ribosomal protein L2 [K02886]
- rpl2 (9978807): ribosomal protein L2 [K02886]
- 18785682: 50S ribosomal protein L3, chloroplastic [K02906]
- 18789803: 50S ribosomal protein L3-2, chloroplastic [K02906]
- 18774865: 50S ribosomal protein L4, chloroplastic [K02926]
- 18785459: uncharacterized protein LOC18785459 [K02926]
- 18784783: 50S ribosomal protein L5, chloroplastic [K02931]
- 18769749: uncharacterized protein LOC18769749 [K02933]
- 18790055: 50S ribosomal protein L6, chloroplastic [K02933]
- 18767652: uncharacterized protein LOC18767652 [K02935]
- 18767256: uncharacterized protein LOC18767256 isoform X2 [K02935]
- 18777200: uncharacterized protein LOC18777200 [K02935]
- 18781344: uncharacterized protein LOC18781344 [K02935]
- 18784301: 50S ribosomal protein L12, chloroplastic [K02935]
- 18769420: uncharacterized protein LOC18769420 [K02935]
- 18792427: uncharacterized protein LOC18792427 [K02935]
- 18772425: 50S ribosomal protein L9, chloroplastic [K02939]
- 18784586: uncharacterized protein LOC18784586 isoform X1 [K02939]
- 18768022: 50S ribosomal protein L10, chloroplastic [K02864]
- 18767693: 54S ribosomal protein L19, mitochondrial [K02867]
- 18769216: 54S ribosomal protein L19, mitochondrial [K02867]
- 18777758: 50S ribosomal protein L11, chloroplastic [K02867]
- 18782525: uncharacterized protein LOC18782525 [K02871]
- 18778427: 50S ribosomal protein L13, chloroplastic [K02871]
- 18790030: 50S ribosomal protein HLP, mitochondrial isoform X1 [K02874]
- rpl14 (9978763): ribosomal protein L14 [K02874]
- 18766596: 54S ribosomal protein L10, mitochondrial [K02876]
- 18781006: uncharacterized protein LOC18781006 [K02876]
- 18790004: 50S ribosomal protein L15, chloroplastic [K02876]
- rpl16 (9978764): ribosomal protein L16 [K02878]
- 18774250: 50S ribosomal protein L17, chloroplastic [K02879]
- 18772466: uncharacterized protein LOC18772466 [K02879]
- 18791106: uncharacterized protein LOC18791106 [K02881]
- 18792091: uncharacterized protein LOC18792091 [K02881]
- 18786097: uncharacterized protein LOC18786097 [K02881]
- 18791554: 50S ribosomal protein L18, chloroplastic [K02881]
- 18776424: 50S ribosomal protein L19-2, chloroplastic [K02884]
- 18775775: 50S ribosomal protein L19, chloroplastic [K02884]
- 18788826: uncharacterized protein LOC18788826 [K02887]
- rpl20 (9978750): ribosomal protein L20 [K02887]
- 18778467: uncharacterized protein LOC18778467 [K02887]
- 18766040: 50S ribosomal protein L21, chloroplastic [K02888]
- 18780414: 50S ribosomal protein L21, mitochondrial isoform X2 [K02888]
- 18770937: uncharacterized protein LOC18770937 [K02890]
- 18770707: uncharacterized protein LOC18770707 [K02890]
- rpl22 (9978766): ribosomal protein L22 [K02890]
- 18773175: uncharacterized protein LOC18773175 [K02892]
- rpl23 (9978769): ribosomal protein L23 [K02892]
- rpl23 (9978806): ribosomal protein L23 [K02892]
- 18767456: uncharacterized protein LOC18767456 [K02895]
- 18780557: 50S ribosomal protein L24, chloroplastic [K02895]
- 18793926: uncharacterized protein LOC18793926 [K02895]
- 18793968: uncharacterized protein LOC18793968 [K02897]
- 18771252: uncharacterized protein LOC18771252 [K02897]
- 18790388: uncharacterized protein LOC18790388 [K02897]
- 18768935: uncharacterized protein LOC18768935 [K02899]
- 18782769: 50S ribosomal protein L27, chloroplastic [K02899]
- 18783391: 50S ribosomal protein L27, chloroplastic [K02899]
- 18791213: 50S ribosomal protein L28, chloroplastic [K02902]
- 18792782: 54S ribosomal protein L24, mitochondrial [K02902]
- 18766617: 50S ribosomal protein L28, chloroplastic [K02902]
- 18772371: 50S ribosomal protein L29, chloroplastic [K02904]
- 18781681: uncharacterized protein LOC18781681 [K02907]
- 18791997: 50S ribosomal protein L31, chloroplastic [K02909]
- 18791305: uncharacterized protein LOC18791305 [K02911]
- rpl32 (9978782): ribosomal protein L32 [K02911]
- rpl33 (9978748): ribosomal protein L33 [K02913]
- 18791548: uncharacterized protein LOC18791548 [K02913]
- 18778646: 50S ribosomal protein L34, chloroplastic [K02914]
- 18782789: uncharacterized protein LOC18782789 [K02914]
- 18788736: 50S ribosomal protein L35, chloroplastic [K02916]
- rpl36 (9978761): ribosomal protein L36 [K02919]
- 18768414: 60S ribosomal protein L3 [K02925]
- 18789199: 60S ribosomal protein L3-2 [K02925]
- 18778210: 60S ribosomal protein L4 [K02930]
- 18773161: 60S ribosomal protein L4 [K02930]
- 18770914: 60S ribosomal protein L5 [K02932]
- 18790130: 60S ribosomal protein L5-2 [K02932]
- 18787133: 60S ribosomal protein L6-3 [K02934]
- 18771294: 60S ribosomal protein L6-3 [K02934]
- 18788057: 60S ribosomal protein L6 [K02934]
- 18773772: 60S ribosomal protein L6 [K02934]
- 18786981: 60S ribosomal protein L6-1 [K02934]
- 18781943: 60S ribosomal protein L7-2 [K02937]
- 18783948: 60S ribosomal protein L7-1 [K02937]
- 18788702: 60S ribosomal protein L7-2 [K02937]
- 18777085: 60S ribosomal protein L7a-1 [K02936]
- 18783779: 60S ribosomal protein L7a-1 [K02936]
- 18779553: 60S ribosomal protein L8-3 [K02938]
- 18791391: 60S ribosomal protein L8-3 [K02938]
- 18777224: 60S ribosomal protein L9 [K02940]
- 18786614: 60S ribosomal protein L9-1 [K02940]
- 18768561: 60S ribosomal protein L10 [K02866]
- 18773355: 60S ribosomal protein L10 [K02866]
- 109947498: 60S ribosomal protein L10 [K02866]
- 18773751: 60S ribosomal protein L10a [K02865]
- 18771511: 60S ribosomal protein L10a-1 [K02865]
- 18781581: 60S ribosomal protein L11 isoform X2 [K02868]
- 18778490: 60S ribosomal protein L11 [K02868]
- 18772642: 60S ribosomal protein L12 [K02870]
- 18774456: 60S ribosomal protein L12 [K02870]
- 18776631: 60S ribosomal protein L13-1 [K02873]
- 18787068: 60S ribosomal protein L13-3 [K02873]
- 18767447: 60S ribosomal protein L13a-1 [K02872]
- 18790735: 60S ribosomal protein L13a-4 [K02872]
- 18767838: 60S ribosomal protein L14-1 [K02875]
- 18790523: 60S ribosomal protein L14-2 [K02875]
- 18791613: 60S ribosomal protein L14-1 [K02875]
- 18769970: 60S ribosomal protein L15-1 [K02877]
- 18777710: 60S ribosomal protein L15 [K02877]
- 109947518: 60S ribosomal protein L15-like [K02877]
- 18776704: 60S ribosomal protein L17-2 [K02880]
- 18784484: 60S ribosomal protein L17-2 [K02880]
- 18791413: 60S ribosomal protein L17-2 [K02880]
- 18767600: 60S ribosomal protein L18-2 [K02883]
- 18774728: 60S ribosomal protein L18-2 [K02883]
- 18781012: 60S ribosomal protein L18a-2 isoform X1 [K02882]
- 18768211: 60S ribosomal protein L19-1 [K02885]
- 109946706: 60S ribosomal protein L19-2 [K02885]
- 18770852: 60S ribosomal protein L21-1 [K02889]
- 18771170: 60S ribosomal protein L21-1 [K02889]
- 18790438: 60S ribosomal protein L21-1 [K02889]
- 18767582: 60S ribosomal protein L22-2 [K02891]
- 18785129: 60S ribosomal protein L22-3 [K02891]
- 18772748: 60S ribosomal protein L23 [K02894]
- 18793016: 60S ribosomal protein L23 [K02894]
- 18774672: 60S ribosomal protein L23a [K02893]
- 18786950: 60S ribosomal protein L23a [K02893]
- 18777743: probable ribosome biogenesis protein RLP24 [K02896]
- 18775217: probable ribosome biogenesis protein RLP24 isoform X1 [K02896]
- 18769922: 60S ribosomal protein L24 [K02896]
- 109949378: 60S ribosomal protein L24-like [K02896]
- 18774284: 60S ribosomal protein L26-1 [K02898]
- 18788084: 60S ribosomal protein L26-1 [K02898]
- 18780304: 60S ribosomal protein L27-3 [K02901]
- 18782083: 60S ribosomal protein L27 [K02901]
- 18781307: 60S ribosomal protein L27a-2 [K02900]
- 18781712: 60S ribosomal protein L27a-3 [K02900]
- 18788978: 60S ribosomal protein L27a-3 [K02900]
- 18769177: 60S ribosomal protein L28-1 [K02903]
- 18783646: 60S ribosomal protein L28-2 [K02903]
- 18793801: 60S ribosomal protein L29-1 [K02905]
- 18793743: 60S ribosomal protein L30 [K02908]
- 18792821: 60S ribosomal protein L30 [K02908]
- 18774055: 60S ribosomal protein L31 [K02910]
- 18771674: 60S ribosomal protein L31 [K02910]
- 18785214: 60S ribosomal protein L31 [K02910]
- 18768433: 60S ribosomal protein L32-1 [K02912]
- 18779374: 60S ribosomal protein L32-1 [K02912]
- 18783322: 60S ribosomal protein L34 [K02915]
- 18777593: 60S ribosomal protein L34 [K02915]
- 18791916: 60S ribosomal protein L34 [K02915]
- 18774739: 60S ribosomal protein L35 [K02918]
- 18787046: 60S ribosomal protein L35 [K02918]
- 18772238: 60S ribosomal protein L35a-1 [K02917]
- 18787378: 60S ribosomal protein L35a-1 [K02917]
- 18772383: 60S ribosomal protein L36-2 [K02920]
- 18786111: 60S ribosomal protein L36-3 [K02920]
- 18783781: 60S ribosomal protein L37-3 [K02922]
- 18770572: 60S ribosomal protein L37-3 [K02922]
- 18794043: 60S ribosomal protein L37 [K02922]
- 18776075: 60S ribosomal protein L37a [K02921]
- 18785770: 60S ribosomal protein L37a [K02921]
- 18772340: 60S ribosomal protein L38 [K02923]
- 18769380: 60S ribosomal protein L38 [K02923]
- 18792522: 60S ribosomal protein L38 [K02923]
- 18791388: 60S ribosomal protein L38 [K02923]
- 109947793: 60S ribosomal protein L39-1 [K02924]
- 109950457: 60S ribosomal protein L39 [K02924]
- 18769762: ubiquitin-60S ribosomal protein L40 [K02927]
- 18785272: ubiquitin-60S ribosomal protein L40 [K02927]
- 18778723: 60S ribosomal protein L44 [K02929]
- 18791231: 60S acidic ribosomal protein P0 [K02941]
- 18778545: 60S acidic ribosomal protein P3-2 [K02942]
- 18787594: 60S acidic ribosomal protein P1 [K02942]
- 18785768: 60S acidic ribosomal protein P1 [K02942]
- 18770977: 60S acidic ribosomal protein P2B isoform X1 [K02943]
- 18773882: 60S acidic ribosomal protein P2B [K02943]
